Organism: Chitiniphilus CD1, genome GCF_025642115.1 (Betaproteobacteria); 13 of 14 orthologous groups of one pathway present.

- GlnS, Glutamyl-tRNA synthetase (COG0008; EC 6.1.1.17): N8I74_RS08580 (WP_263126479.1, 561 aa), N8I74_RS09510 (WP_263126654.1, 466 aa), N8I74_RS10405 (WP_263122971.1, 309 aa)
- HemA, Glutamyl-tRNA reductase (COG0373; EC 1.2.1.70): N8I74_RS17585 (WP_263124487.1, 415 aa)
- HemL, Glutamate-1-semialdehyde aminotransferase (COG0001; EC 5.4.3.8): N8I74_RS01165 (WP_263125084.1, 430 aa), N8I74_RS03725 (WP_263125579.1, 581 aa)
- HemB, Delta-aminolevulinic acid dehydratase (porphobilinogen synthase) (COG0113; EC 4.2.1.24): N8I74_RS01530 (WP_263125158.1, 334 aa)
- HemC, Porphobilinogen deaminase (COG0181; EC 2.5.1.61): N8I74_RS02305 (WP_263125307.1, 311 aa)
- HemD, Uroporphyrinogen-III synthase (COG1587; EC 4.2.1.75): N8I74_RS02300 (WP_263125306.1, 257 aa)
- HemE, Uroporphyrinogen-III decarboxylase (COG0407; EC 4.1.1.37): N8I74_RS08595 (WP_263126482.1, 357 aa)
- HemF, Coproporphyrinogen III oxidase, oxygen-dependent (COG0408; EC 1.3.3.3): N8I74_RS17450 (WP_263124455.1, 301 aa)
- HemN, Coproporphyrinogen III oxidase, SAM-dependent (COG0635; EC 1.3.98.3): N8I74_RS09300 (WP_263126613.1, 465 aa), N8I74_RS18805 (WP_263124744.1, 390 aa)
- HemY, Protoporphyrinogen IX oxidase (COG1232; EC 1.3.3.4): N8I74_RS01440 (WP_263125140.1, 439 aa)
- HemJ, Protoporphyrinogen oxidase HemJ (COG1981; EC 1.3.99.-): N8I74_RS01175 (WP_263126701.1, 142 aa)
- HemH, Protoheme ferro-lyase (ferrochelatase) (COG0276; EC 4.99.1.1): N8I74_RS13650 (WP_263123655.1, 349 aa)
- CysG2, Siroheme synthase (precorrin-2 oxidase/ferrochelatase domain) (COG1648; EC 1.3.1.76): N8I74_RS14650 (WP_263123849.1, 464 aa)
Not found in this genome: FldA (COG0716)

Pathway or system: Heme biosynthesis.
